L-serine biosynthesis in Pseudomonas nicosulfuronedens

Class: Amino-acid biosynthesis. Proteins placed by automatic annotation (unreviewed entries).

Sub-pathway: L-serine from 3-phospho-D-glycerate
Step 1 of 3: phosphoglycerate dehydrogenase (EC 1.1.1.95); 2-oxoglutarate reductase (EC 1.1.1.399). Genes: serA (FAS41_17340, A0A5R9R025)
  (2R)-3-phosphoglycerate + NAD(+) = 3-phosphooxypyruvate + NADH + H(+) [RHEA:12641]
  (R)-2-hydroxyglutarate + NAD(+) = 2-oxoglutarate + NADH + H(+) [RHEA:49612]
Step 2 of 3: phosphoserine transaminase (EC 2.6.1.52). Genes: serC (FAS41_12420, A0A5R9R5C7)
  O-phospho-L-serine + 2-oxoglutarate = 3-phosphooxypyruvate + L-glutamate [RHEA:14329]
  4-(phosphooxy)-L-threonine + 2-oxoglutarate = (R)-3-hydroxy-2-oxo-4-phosphooxybutanoate + L-glutamate [RHEA:16573]
Step 3 of 3: phosphoserine phosphatase (EC 3.1.3.3). Genes: serB (FAS41_16535, A0A5R9QZ06)
  O-phospho-D-serine + H2O = D-serine + phosphate [RHEA:24873]
  O-phospho-L-serine + H2O = L-serine + phosphate [RHEA:21208]
